Ubiquinone biosynthesis in Theileria equi strain WA

Class: Cofactor biosynthesis. Proteins placed by automatic annotation (unreviewed entries).

Member: 2-methoxy-6-polyprenyl-1,4-benzoquinol methylase (EC 2.1.1.201). Genes: BEWA_010680 (L0B348)
  a 2-methoxy-6-(all-trans-polyprenyl)benzene-1,4-diol + S-adenosyl-L-methionine = a 5-methoxy-2-methyl-3-(all-trans-polyprenyl)benzene-1,4-diol + S-adenosyl-L-homocysteine + H(+) [RHEA:28286]
Member: 4-hydroxybenzoate polyprenyltransferase (EC 2.5.1.39). Genes: BEWA_051900 (L1LCR9)
  an all-trans-polyprenyl diphosphate + 4-hydroxybenzoate = a 4-hydroxy-3-(all-trans-polyprenyl)benzoate + diphosphate [RHEA:44504]
